Biotin metabolism - Thermoanaerobacter italicus
KEGG pathway tit00780
Organism: Thermoanaerobacter italicus (Prokaryotes > Bacteria > Clostridia > Thermoanaerobacter)
Projected from a reference pathway through KEGG orthologs, so not all of it need apply to this organism.
Class: Metabolism > Metabolism of cofactors and vitamins

Biotin (vitamin H or vitamin B7) is the essential cofactor of biotin-dependent carboxylases, such as pyruvate carboxylase and acetyl-CoA carboxylase. Mammals cannot synthesize biotin, while in bacteria, fungi, and plants it is synthesized from pimelate thioester through different pathways. In E. coli and many organisms, pimelate thioester is derived from malonyl-ACP. The pathway starts with the methylation to malonyl-ACP methyl ester, followed by the fatty acid chain elongation cycle to form pimeloyl-ACP methyl ester, which is then demethylated to form pimeloyl-ACP. Pimeloyl-ACP is converted to biotin through the final four steps in the biotin bicyclic ring assembly, which are conserved among biotin-producing organisms. In B. subtilis, biotin is derived from pimeloyl-ACP formed by oxidative cleavage of long-chain acyl-ACPs. Some bacteria synthesize biotin from pimeloyl-CoA derived from pimelate. Biotin is covalently attached to biotin-dependent carboxylase by biotin protein ligase, also known as holocarboxylase synthase in mammals, to form an active holocarboxylase. After degradation of the biotinylated carboxylase into biocytin, it is further degraded by biotinidase to release free biotin, which is recycled in holocarboxylase synthesis. Biotin is catabolized by beta-oxidation of the valeric acid side chain or oxidation of sulfur in the heterocyclic ring.

Pimeloyl-ACP biosynthesis, BioC-BioH pathway, malonyl-ACP => pimeloyl-ACP (module M00572, partly present):
Step 1: Malonyl-[acyl-carrier protein] => Malonyl-[acp] methyl ester. Reaction R09543. No gene is listed for this step.
Step 2: Malonyl-[acp] methyl ester => 3-Ketoglutaryl-[acp] methyl ester. Malonyl-[acp] methyl ester + Malonyl-[acyl-carrier protein] <=> 3-Ketoglutaryl-[acp] methyl ester + CO2 + Acyl-carrier protein (R10115, EC 2.3.1.179). Catalysed by 3-oxoacyl-[acyl-carrier-protein] synthase II: Thit_1278.
Step 3: 3-Ketoglutaryl-[acp] methyl ester => 3-Hydroxyglutaryl-[acp] methyl ester. 3-Ketoglutaryl-[acp] methyl ester + NADPH + H+ <=> 3-Hydroxyglutaryl-[acp] methyl ester + NADP+ (R10116, EC 1.1.1.100). Catalysed by 3-oxoacyl-[acyl-carrier protein] reductase: Thit_0043, Thit_1280.
Step 4: 3-Hydroxyglutaryl-[acp] methyl ester => Enoylglutaryl-[acp] methyl ester. 3-Hydroxyglutaryl-[acp] methyl ester <=> Enoylglutaryl-[acp] methyl ester + H2O (R10117, EC 4.2.1.59). Catalysed by 3-hydroxyacyl-[acyl-carrier-protein] dehydratase: Thit_0146.
Step 5: Enoylglutaryl-[acp] methyl ester => Glutaryl-[acp] methyl ester. Reaction R10118. No gene is listed for this step.
Step 6: Glutaryl-[acp] methyl ester => 3-Ketopimeloyl-[acp] methyl ester. Glutaryl-[acp] methyl ester + Malonyl-[acyl-carrier protein] <=> 3-Ketopimeloyl-[acp] methyl ester + CO2 + Acyl-carrier protein (R10119, EC 2.3.1.179). Catalysed by 3-oxoacyl-[acyl-carrier-protein] synthase II: Thit_1278.
Step 7: 3-Ketopimeloyl-[acp] methyl ester => 3-Hydroxypimeloyl-[acp] methyl ester. 3-Ketopimeloyl-[acp] methyl ester + NADPH + H+ <=> 3-Hydroxypimeloyl-[acp] methyl ester + NADP+ (R10120, EC 1.1.1.100). Catalysed by 3-oxoacyl-[acyl-carrier protein] reductase: Thit_0043, Thit_1280.
Step 8: 3-Hydroxypimeloyl-[acp] methyl ester => Enoylpimeloyl-[acp] methyl ester. 3-Hydroxypimeloyl-[acp] methyl ester <=> Enoylpimeloyl-[acp] methyl ester + H2O (R10121, EC 4.2.1.59). Catalysed by 3-hydroxyacyl-[acyl-carrier-protein] dehydratase: Thit_0146.
Step 9: Enoylpimeloyl-[acp] methyl ester => Pimeloyl-[acyl-carrier protein] methyl ester. Reaction R10122. No gene is listed for this step.
Step 10: Pimeloyl-[acyl-carrier protein] methyl ester => Pimeloyl-[acyl-carrier protein]. Reaction R09725. No gene is listed for this step.

Further reactions:
- Dethiobiotin => Biotin. Dethiobiotin + Sulfur donor + 2 S-Adenosyl-L-methionine + 2 e- + 2 H+ <=> Biotin + 2 L-Methionine + 2 5'-Deoxyadenosine (R01078, EC 2.8.1.6). Catalysed by biotin synthase: Thit_1265, Thit_1675.
- Biotin => Biotinyl-5'-AMP. ATP + Biotin <=> Diphosphate + Biotinyl-5'-AMP (R01074, EC 6.3.4.15). Catalysed by BirA family transcriptional regulator, biotin operon repressor / biotin---[acetyl-CoA-carboxylase] ligase: Thit_1765.
- Biotinyl-5'-AMP => Holo-[carboxylase]. Biotinyl-5'-AMP + Apo-[carboxylase] <=> AMP + Holo-[carboxylase] (R05145, EC 6.3.4.15). Catalysed by BirA family transcriptional regulator, biotin operon repressor / biotin---[acetyl-CoA-carboxylase] ligase: Thit_1765.

Compounds on the reference map, across all species:
L-Lysine; Urea; Biotin; 7,8-Diaminononanoate; Pimeloyl-CoA; 8-Amino-7-oxononanoate; Malonyl-[acyl-carrier protein]; Biotinyl-CoA; Dethiobiotin; Pimelate; Biocytin; Biotinyl-5'-AMP; Holo-[carboxylase]; Malonyl-[acp] methyl ester; Pimeloyl-[acyl-carrier protein]; Pimeloyl-[acyl-carrier protein] methyl ester; 3-Ketoglutaryl-[acp] methyl ester; 3-Hydroxyglutaryl-[acp] methyl ester; Enoylglutaryl-[acp] methyl ester; Glutaryl-[acp] methyl ester; 3-Ketopimeloyl-[acp] methyl ester; 3-Hydroxypimeloyl-[acp] methyl ester; Enoylpimeloyl-[acp] methyl ester; Bisnorbiotin; Tetranorbiotin; Biotin sulfoxide; Biotin sulfone; Long-chain acyl-[acyl-carrier protein]; 8-Amino-7-(carboxyamino)nonanoate

Related pathways:
- Fatty acid biosynthesis; Lysine degradation
